Target: EXTL2
Organism: Homo sapiens
Evidence: text mining, prediction, high-throughput screens or automatic expansion of pathway diagrams; not curated as such by hand
Identifier: Q9UBQ6
Protein name: Exostosin-like 2

Text-mined or predicted regulation:
- Transcription factors without a cited paper, each regulates transcription of EXTL2: CTCF, EGR1, ETS1, FOS, GATA2, SOX2, STAT1, TFAP2C [PAZAR, DoRothEA confidence D]; CXXC4, ELK1 [ReMap, DoRothEA confidence D]